Peptidoglycan biosynthesis - Bacillus caldolyticus
KEGG pathway bcal00550
Organism: Bacillus caldolyticus (Prokaryotes > Bacteria > Bacilli > Geobacillus)
Derived from the reference map by orthology, which does not show that the pathway is active here.
Class: Metabolism > Glycan biosynthesis and metabolism

Peptidoglycan is a macromolecule made of long aminosugar strands cross-linked by short peptides. It forms the cell wall in bacteria surrounding the cytoplasmic membrane. The glycan strands are typically comprised of repeating N-acetylglucosamine (GlcNAc) and N-acetylmuramic acid (MurNAc) disaccharides. Each MurNAc is linked to a peptide of three to five amino acid residues. Disaccharide subunits are first assembled on the cytoplasmic side of the bacterial membrane on a polyisoprenoid anchor (lipid I and II). Polymerization of disaccharide subunits by transglycosylases and cross-linking of glycan strands by transpeptidases occur on the other side of the membrane. Bacterial cell wall biosynthesis inhibitors form a major class of antibiotics.

Reactions:
  UDP-N-acetyl-alpha-D-glucosamine => UDP-N-acetyl-3-(1-carboxyvinyl)-D-glucosamine. Phosphoenolpyruvate + UDP-N-acetyl-alpha-D-glucosamine <=> UDP-N-acetyl-3-(1-carboxyvinyl)-D-glucosamine + Orthophosphate (R00660, EC 2.5.1.7). Catalysed by UDP-N-acetylglucosamine 1-carboxyvinyltransferase: CWI35_11110, murA (CWI35_11330).
  UDP-N-acetyl-3-(1-carboxyvinyl)-D-glucosamine => UDP-N-acetylmuramate. UDP-N-acetylmuramate + NAD+ <=> UDP-N-acetyl-3-(1-carboxyvinyl)-D-glucosamine + NADH + H+ (R03191, EC 1.3.1.98). Catalysed by UDP-N-acetylmuramate dehydrogenase: CWI35_05615.
  UDP-N-acetylmuramate => UDP-N-acetylmuramoyl-L-alanine. ATP + UDP-N-acetylmuramate + L-Alanine <=> ADP + Orthophosphate + UDP-N-acetylmuramoyl-L-alanine (R03193, EC 6.3.2.8). Catalysed by UDP-N-acetylmuramate--alanine ligase: CWI35_14165.
  UDP-N-acetylmuramoyl-L-alanine => UDP-N-acetylmuramoyl-L-alanyl-D-glutamate. ATP + UDP-N-acetylmuramoyl-L-alanine + D-Glutamate <=> ADP + Orthophosphate + UDP-N-acetylmuramoyl-L-alanyl-D-glutamate (R02783, EC 6.3.2.9). Catalysed by UDP-N-acetylmuramoylalanine--D-glutamate ligase: CWI35_04625.
  UDP-N-acetylmuramoyl-L-alanyl-gamma-D-glutamyl-L-lysine + D-Alanyl-D-alanine => UDPMurNAc(oyl-L-Ala-D-gamma-Glu-L-Lys-D-Ala-D-Ala). ATP + UDP-N-acetylmuramoyl-L-alanyl-gamma-D-glutamyl-L-lysine + D-Alanyl-D-alanine <=> ADP + Orthophosphate + UDPMurNAc(oyl-L-Ala-D-gamma-Glu-L-Lys-D-Ala-D-Ala) (R04573, EC 6.3.2.10). Catalysed by UDP-N-acetylmuramoyl-tripeptide--D-alanyl-D-alanine ligase: CWI35_09230.
  UDPMurNAc(oyl-L-Ala-D-gamma-Glu-L-Lys-D-Ala-D-Ala) + di-trans,poly-cis-Undecaprenyl phosphate => MurAc(oyl-L-Ala-D-gamma-Glu-L-Lys-D-Ala-D-Ala)-diphospho-undecaprenol. UDPMurNAc(oyl-L-Ala-D-gamma-Glu-L-Lys-D-Ala-D-Ala) + di-trans,poly-cis-Undecaprenyl phosphate <=> UMP + MurAc(oyl-L-Ala-D-gamma-Glu-L-Lys-D-Ala-D-Ala)-diphospho-undecaprenol (R05629, EC 2.7.8.13). Catalysed by phospho-N-acetylmuramoyl-pentapeptide-transferase: CWI35_04630.
  MurAc(oyl-L-Ala-D-gamma-Glu-L-Lys-D-Ala-D-Ala)-diphospho-undecaprenol => Undecaprenyl-diphospho-N-acetylmuramoyl-(N-acetylglucosamine)-L-alanyl-gamma-D-glutamyl-L-lysyl-D-alanyl-D-alanine. MurAc(oyl-L-Ala-D-gamma-Glu-L-Lys-D-Ala-D-Ala)-diphospho-undecaprenol + UDP-N-acetyl-alpha-D-glucosamine <=> Undecaprenyl-diphospho-N-acetylmuramoyl-(N-acetylglucosamine)-L-alanyl-gamma-D-glutamyl-L-lysyl-D-alanyl-D-alanine + UDP (R05662, EC 2.4.1.227). Catalysed by UDP-N-acetylglucosamine--N-acetylmuramyl-(pentapeptide) pyrophosphoryl-undecaprenol N-acetylglucosamine transferase: CWI35_09255.
  UDP-N-acetylmuramoyl-L-alanyl-D-glutamate => UDP-N-acetylmuramoyl-L-alanyl-gamma-D-glutamyl-meso-2,6-diaminopimelate. ATP + UDP-N-acetylmuramoyl-L-alanyl-D-glutamate + meso-2,6-Diaminoheptanedioate <=> ADP + Orthophosphate + UDP-N-acetylmuramoyl-L-alanyl-gamma-D-glutamyl-meso-2,6-diaminopimelate (R02788, EC 6.3.2.13). Catalysed by UDP-N-acetylmuramoyl-L-alanyl-D-glutamate--2,6-diaminopimelate ligase: CWI35_04640.
  UDP-N-acetylmuramoyl-L-alanyl-gamma-D-glutamyl-meso-2,6-diaminopimelate + D-Alanyl-D-alanine => UDP-N-acetylmuramoyl-L-alanyl-D-glutamyl-6-carboxy-L-lysyl-D-alanyl-D-alanine. ATP + UDP-N-acetylmuramoyl-L-alanyl-gamma-D-glutamyl-meso-2,6-diaminopimelate + D-Alanyl-D-alanine <=> ADP + Orthophosphate + UDP-N-acetylmuramoyl-L-alanyl-D-glutamyl-6-carboxy-L-lysyl-D-alanyl-D-alanine (R04617, EC 6.3.2.10). Catalysed by UDP-N-acetylmuramoyl-tripeptide--D-alanyl-D-alanine ligase: CWI35_09230.
  UDP-N-acetylmuramoyl-L-alanyl-D-glutamyl-6-carboxy-L-lysyl-D-alanyl-D-alanine + di-trans,poly-cis-Undecaprenyl phosphate => Undecaprenyl-diphospho-N-acetylmuramoyl-L-alanyl-D-glutamyl-meso-2,6-diaminopimeloyl-D-alanyl-D-alanine. UDP-N-acetylmuramoyl-L-alanyl-D-glutamyl-6-carboxy-L-lysyl-D-alanyl-D-alanine + di-trans,poly-cis-Undecaprenyl phosphate <=> UMP + Undecaprenyl-diphospho-N-acetylmuramoyl-L-alanyl-D-glutamyl-meso-2,6-diaminopimeloyl-D-alanyl-D-alanine (R05630, EC 2.7.8.13). Catalysed by phospho-N-acetylmuramoyl-pentapeptide-transferase: CWI35_04630.
  Undecaprenyl-diphospho-N-acetylmuramoyl-L-alanyl-D-glutamyl-meso-2,6-diaminopimeloyl-D-alanyl-D-alanine => Undecaprenyl-diphospho-N-acetylmuramoyl-(N-acetylglucosamine)-L-alanyl-D-glutamyl-meso-2,6-diaminopimeloyl-D-alanyl-D-alanine. Undecaprenyl-diphospho-N-acetylmuramoyl-L-alanyl-D-glutamyl-meso-2,6-diaminopimeloyl-D-alanyl-D-alanine + UDP-N-acetyl-alpha-D-glucosamine <=> Undecaprenyl-diphospho-N-acetylmuramoyl-(N-acetylglucosamine)-L-alanyl-D-glutamyl-meso-2,6-diaminopimeloyl-D-alanyl-D-alanine + UDP (R05032, EC 2.4.1.227). Catalysed by UDP-N-acetylglucosamine--N-acetylmuramyl-(pentapeptide) pyrophosphoryl-undecaprenol N-acetylglucosamine transferase: CWI35_09255.
  UDP-N-acetyl-3-(1-carboxyvinyl)-D-glucosamine => UDP-N-acetylmuramate. UDP-N-acetylmuramate + NADP+ <=> UDP-N-acetyl-3-(1-carboxyvinyl)-D-glucosamine + NADPH + H+ (R03192, EC 1.3.1.98). Catalysed by UDP-N-acetylmuramate dehydrogenase: CWI35_05615.
  D-Alanine <=> D-Alanyl-D-alanine. ATP + 2 D-Alanine <=> ADP + Orthophosphate + D-Alanyl-D-alanine (R01150, EC 6.3.2.4). Catalysed by D-alanine-D-alanine ligase: CWI35_09235.
  di-trans,poly-cis-Undecaprenol => di-trans,poly-cis-Undecaprenyl phosphate. ATP + di-trans,poly-cis-Undecaprenol <=> ADP + di-trans,poly-cis-Undecaprenyl phosphate (R05626, EC 2.7.1.66). Catalysed by undecaprenol kinase: CWI35_15945.
  trans,trans-Farnesyl diphosphate => di-trans,poly-cis-Undecaprenyl diphosphate. trans,trans-Farnesyl diphosphate + 8 Isopentenyl diphosphate <=> di-trans,poly-cis-Undecaprenyl diphosphate + 8 Diphosphate (R06447, EC 2.5.1.31). Catalysed by undecaprenyl diphosphate synthase: CWI35_03980.
  di-trans,poly-cis-Undecaprenyl diphosphate => di-trans,poly-cis-Undecaprenyl phosphate. di-trans,poly-cis-Undecaprenyl diphosphate + H2O <=> di-trans,poly-cis-Undecaprenyl phosphate + Orthophosphate (R05627, EC 3.6.1.27). Catalysed by undecaprenyl-diphosphatase: CWI35_09260.

Other genes on the map:
  CWI35_02240: peptidase M15 [K07260; EC 3.4.17.14]
  CWI35_04620: stage V sporulation protein E [K03588; EC 2.4.99.28]
  CWI35_04645: stage V sporulation protein D [K08384]
  CWI35_04650: penicillin-binding protein [K08724]
  ftsW (CWI35_04830): putative lipid II flippase FtsW [K03588; EC 2.4.99.28]
  CWI35_06030: rod shape-determining protein RodA [K05837; EC 2.4.99.28]
  CWI35_10475: D-alanyl-D-alanine carboxypeptidase [K07258; EC 3.4.16.4]
  CWI35_11000: monofunctional biosynthetic peptidoglycan transglycosylase [K21464; EC 2.4.99.28, 3.4.16.4]
  CWI35_14215: peptidoglycan glycosyltransferase [K03693]
  CWI35_16120: penicillin-binding protein 2 [K21465]
  CWI35_16865: D-alanyl-D-alanine carboxypeptidase [K07258; EC 3.4.16.4]
  CWI35_16985: D-alanyl-D-alanine carboxypeptidase [K07258; EC 3.4.16.4]
  CWI35_17595: penicillin-binding protein [K05366; EC 2.4.99.28, 3.4.16.4]

Compounds on the reference map, across all species:
UDP-N-acetyl-alpha-D-glucosamine; D-Alanine; trans,trans-Farnesyl diphosphate; UDP-N-acetylmuramoyl-L-alanyl-D-glutamate; D-Alanyl-D-alanine; UDP-N-acetylmuramate; UDP-N-acetylmuramoyl-L-alanine; di-trans,poly-cis-Undecaprenyl diphosphate; UDP-N-acetyl-3-(1-carboxyvinyl)-D-glucosamine; UDPMurNAc(oyl-L-Ala-D-gamma-Glu-L-Lys-D-Ala-D-Ala); MurAc(oyl-L-Ala-D-gamma-Glu-L-Lys-D-Ala-D-Ala)-diphospho-undecaprenol; UDP-N-acetylmuramoyl-L-alanyl-gamma-D-glutamyl-meso-2,6-diaminopimelate; UDP-N-acetylmuramoyl-L-alanyl-D-glutamyl-6-carboxy-L-lysyl-D-alanyl-D-alanine; UDP-N-acetylmuramoyl-L-alanyl-gamma-D-glutamyl-L-lysine; Undecaprenyl-diphospho-N-acetylmuramoyl-(N-acetylglucosamine)-L-alanyl-gamma-D-glutamyl-L-lysyl-D-alanyl-D-alanine; Undecaprenyl-diphospho-N-acetylmuramoyl-(N-acetylglucosamine)-L-alanyl-D-isoglutaminyl-L-lysyl-D-alanyl-D-alanine; Undecaprenyl-diphospho-N-acetylmuramoyl-(N-acetylglucosamine)-L-alanyl-D-isoglutaminyl-L-lysyl-(glycyl)5-D-alanyl-D-alanine; Crosslinked peptidoglycan; Undecaprenyl-diphospho-N-acetylmuramoyl-L-alanyl-D-glutamyl-meso-2,6-diaminopimeloyl-D-alanyl-D-alanine; Undecaprenyl-diphospho-N-acetylmuramoyl-(N-acetylglucosamine)-L-alanyl-D-glutamyl-meso-2,6-diaminopimeloyl-D-alanyl-D-alanine; Undecaprenyl-diphospho-N-acetylmuramoyl-(N-acetylglucosamine)-L-alanyl-D-isoglutaminyl-L-lysyl-(glycyl)-D-alanyl-D-alanine; Undecaprenyl-diphospho-N-acetylmuramoyl-(N-acetylglucosamine)-L-alanyl-D-isoglutaminyl-L-lysyl-(glycyl)3-D-alanyl-D-alanine; Undecaprenyl-diphospho-N-acetylmuramoyl-(N-acetylglucosamine)-L-alanyl-gamma-D-glutamyl-L-lysyl-(L-alanyl-L-alanyl)-D-alanyl-D-alanine; Undecaprenyl-diphospho-N-acetylmuramoyl-(N-acetylglucosamine)-L-alanyl-gamma-D-glutamyl-L-lysyl-(L-alanyl)-D-alanyl-D-alanine; di-trans,poly-cis-Undecaprenyl phosphate; di-trans,poly-cis-Undecaprenol; UDP-N-acetyl-alpha-D-muramoyl-L-alanyl-L-glutamate

Related pathways:
  D-Amino acid metabolism; Amino sugar and nucleotide sugar metabolism; Terpenoid backbone biosynthesis
